Photosynthesis > photophosphorylation > photosystem II > PS-II complex
Brassica rapa, MapMan bin assignment (PLAZA 5.0)

Identifier: 1.1.1.2
Parent bin: Photosynthesis > photophosphorylation > photosystem II
Child terms with annotated genes: Photosynthesis > photophosphorylation > photosystem II > PS-II complex > reaction center complex (26); Photosynthesis > photophosphorylation > photosystem II > PS-II complex > component PsbTn (4); Photosynthesis > photophosphorylation > photosystem II > PS-II complex > component PsbW (3); Photosynthesis > photophosphorylation > photosystem II > PS-II complex > component PsbX (3); Photosynthesis > photophosphorylation > photosystem II > PS-II complex > component PsbY (3); Photosynthesis > photophosphorylation > photosystem II > PS-II complex > component PsbZ (4); Photosynthesis > photophosphorylation > photosystem II > PS-II complex > oxygen-evolving center (OEC) extrinsic components (11); Photosynthesis > photophosphorylation > photosystem II > PS-II complex > component PsbH (5); Photosynthesis > photophosphorylation > photosystem II > PS-II complex > component PsbJ (8); Photosynthesis > photophosphorylation > photosystem II > PS-II complex > component PsbK (3); Photosynthesis > photophosphorylation > photosystem II > PS-II complex > component PsbL (7); Photosynthesis > photophosphorylation > photosystem II > PS-II complex > component PsbM (3); Photosynthesis > photophosphorylation > photosystem II > PS-II complex > component PsbR (3); Photosynthesis > photophosphorylation > photosystem II > PS-II complex > component PsbTc (4)

Photosynthesis > photophosphorylation > photosystem II > PS-II complex > reaction center complex (26):
- BraA06t25418Z
- BraA07t28393Z
- BraA09t39430Z
- BraSC103t45460Z
- BraSC103t45461Z
- BraSC103t45471Z
- BraSC103t45472Z
- BraSC138t45561Z
- BraSC138t45570Z
- BraSC138t45571Z
- BraSC140t45601Z
- BraSC140t45604Z
- BraSC140t45613Z
- BraSC143t45675Z
- BraSC143t45684Z
- BraSC151t45689Z
- BraSC151t45697Z
- BraSC151t45700Z
- BraSC179t45789Z
- BraSC25t45852Z
- BraSC25t45860Z
- BraSC25t45861Z
- BraSC58t46425Z
- BraSC58t46426Z
- BraSC59t46585Z
- BraSC59t46586Z

Photosynthesis > photophosphorylation > photosystem II > PS-II complex > component PsbTn (4):
BraA01t03491Z, BraA03t13354Z, BraA05t21659Z, BraA06t23458Z

Photosynthesis > photophosphorylation > photosystem II > PS-II complex > component PsbW (3):
BraA05t20417Z BraA10t42802Z BraA04t17859Z

Photosynthesis > photophosphorylation > photosystem II > PS-II complex > component PsbX (3):
- BraA07t28418Z
- BraA08t32972Z
- BraA08t32973Z

Photosynthesis > photophosphorylation > photosystem II > PS-II complex > component PsbY (3):
BraA07t31058Z BraA02t06507Z BraA07t30866Z

Photosynthesis > photophosphorylation > photosystem II > PS-II complex > component PsbZ (4):
BraSC179t45795Z, BraSC143t45685Z, BraSC140t45582Z, BraA06t25434Z

Photosynthesis > photophosphorylation > photosystem II > PS-II complex > oxygen-evolving center (OEC) extrinsic components (11):
BraA01t01206Z, BraA01t02295Z, BraA02t09367Z, BraA03t15532Z, BraA05t20408Z, BraA07t29461Z, BraA08t35497Z, BraA09t36640Z, BraA09t38130Z, BraA09t42022Z, BraA10t42792Z

Photosynthesis > photophosphorylation > photosystem II > PS-II complex > component PsbH (5):
BraA06t25380Z, BraSC103t45479Z, BraSC138t45558Z, BraSC58t46498Z, BraSC59t46576Z

Photosynthesis > photophosphorylation > photosystem II > PS-II complex > component PsbJ (8):
- BraA06t25420Z
- BraSC103t45463Z
- BraSC103t45469Z
- BraSC138t45573Z
- BraSC25t45851Z
- BraSC25t45863Z
- BraSC58t46423Z
- BraSC59t46588Z

Photosynthesis > photophosphorylation > photosystem II > PS-II complex > component PsbK (3):
BraSC151t45688Z, BraA07t28392Z, BraSC59t46517Z

Photosynthesis > photophosphorylation > photosystem II > PS-II complex > component PsbL (7):
- BraA06t25419Z
- BraSC103t45462Z
- BraSC103t45470Z
- BraSC138t45572Z
- BraSC25t45862Z
- BraSC58t46424Z
- BraSC59t46587Z

Photosynthesis > photophosphorylation > photosystem II > PS-II complex > component PsbM (3):
BraSC140t45584Z BraSC143t45683Z BraSC58t46480Z

Photosynthesis > photophosphorylation > photosystem II > PS-II complex > component PsbR (3):
BraA02t07252Z, BraA07t30375Z, BraA07t31927Z

Photosynthesis > photophosphorylation > photosystem II > PS-II complex > component PsbTc (4):
- BraA06t25378Z
- BraA09t39431Z
- BraSC138t45560Z
- BraSC59t46578Z
